# beta-Lactam resistance - Gordonia rubripertincta
KEGG pathway gru01501
Organism: Gordonia rubripertincta (Prokaryotes > Bacteria > Actinomycetota > Gordonia)
Projected from a reference pathway through KEGG orthologs, so not all of it need apply to this organism.
Class: Human Diseases > Drug resistance: antimicrobial

The beta-lactam antibiotics are the most widely used group of antibiotics, which exert their effect by interfering with the structural crosslinking of peptidoglycans in bacterial cell walls. Over the past decades, a rapid increase in the number of beta-lactam-resistant clinical isolates is observed. Bacterial resistance to beta-lactam antibiotics can be achieved by any of the following strategies: producing inactivating enzymes called beta-lactamases, altering the beta-lactam targets of penicillin-binding proteins (PBPs), reducing transport of beta-lactams into the periplasmic space via changes in porins, and using the mechanisms for exclusion of beta-lactams by way of efflux pumps. Resistance may result from intrinsic properties of organisms, through gene mutations, and through plasmid- and transposon-specified genes.

Interactions and regulation (reference wiring, genes placed by orthology)
- Key: -> activation, -| inhibition, => induced expression, =| repressed expression, --- binding, -+- dissociation, ..> indirect effect, -/- lost interaction, ... state change.
- ybbD -| blaI1 (indirect effect)
- blaI1 =| blaB
- blaB -| beta-Lactam antibiotics
- beta-Lactam antibiotics -| pbpB
- beta-Lactam antibiotics -> htpX
- htpX -| blaI1

Genes
- ybbD (GCWB2_22060): putative lipoprotein YbbD precursor [K01207; EC 3.2.1.52]
- htpX (GCWB2_10765): Protease HtpX [K02172]
- blaI1 (GCWB2_10770): Transcriptional regulator BlaI [K02171]
- blaB (GCWB2_01400): Beta-lactamase regulatory protein BlaB [K17836; EC 3.5.2.6]
- pbpB (GCWB2_15670): Penicillin-binding protein PbpB [K03587; EC 3.4.16.4]

Modules complete in this genome
- beta-Lactam resistance, Bla system (M00627)
